FAD biosynthesis in Streptococcus halitosis

Class: Cofactor biosynthesis. Proteins placed by automatic annotation (unreviewed entries).

Sub-pathway: FAD from FMN
Step 1 of 1: FAD synthase (EC 2.7.7.2); riboflavin kinase (EC 2.7.1.26). Genes: DB729_005205 (A0A3R8NG09)
  FMN + ATP + H(+) = FAD + diphosphate [RHEA:17237]
  riboflavin + ATP = FMN + ADP + H(+) [RHEA:14357]
